S-adenosyl-L-methionine biosynthesis in Bifidobacterium goeldii

Class: Amino-acid biosynthesis. Proteins placed by automatic annotation (unreviewed entries).

Sub-pathway: S-adenosyl-L-methionine from L-methionine
Step 1 of 1: methionine adenosyltransferase (EC 2.5.1.6). Genes: metK (D2E25_1085, A0A430FK20)
  L-methionine + ATP + H2O = S-adenosyl-L-methionine + phosphate + diphosphate [RHEA:21080]
